DNA replication - Arsenicicoccus sp. oral taxon 190
KEGG pathway ars03030
Organism: Arsenicicoccus sp. oral taxon 190 (Prokaryotes > Bacteria > Actinomycetota > Arsenicicoccus)
The steps and any description are KEGG's general ones. This genome's genes are matched to them by orthology.
Class: Genetic Information Processing > Replication and repair

Genes:
- ADJ73_13590: endonuclease [K02342; EC 2.7.7.7]
- ADJ73_10730: DNA polymerase III subunit alpha [K02337; EC 2.7.7.7]
- ADJ73_02700: hypothetical protein [K02343; EC 2.7.7.7]
- ADJ73_07250: DNA polymerase III subunit delta' [K02341; EC 2.7.7.7]
- ADJ73_14445: DNA-binding protein [K02340; EC 2.7.7.7]
- ADJ73_05225: DNA polymerase III subunit beta [K02338; EC 2.7.7.7]
- ADJ73_05640: DNA helicase [K02314; EC 5.6.2.3]
- ADJ73_14190: DNA primase [K02316; EC 2.7.7.101]
- ADJ73_05410: single-stranded DNA-binding protein [K03111]
- ADJ73_14055: ribonuclease HI [K22316; EC 3.1.26.4, 3.1.3.73]
- ADJ73_14905: ribonuclease HII [K03470; EC 3.1.26.4]
- ADJ73_11480: DNA polymerase I [K02335; EC 2.7.7.7]
- ADJ73_15480: NAD-dependent DNA ligase LigA [K01972; EC 6.5.1.2]
